L-lysine degradation V in Paragemmobacter aquarius
Subsystem of Gemmobacter-aquarius (paromita98/RECONSTRUCTION-OF-GENOME-SCALE-METABOLIC-MODEL), a genome-scale metabolic model of Paragemmobacter aquarius. It holds 18 reactions and 2 genes.

reaction | equation | compartment | EC | gene rule | PMID
rxn00269_c0: glycine:oxygen oxidoreductase (deaminating) | H2O + O2 + Glycine => H2O2 + Glyoxalate + NH3 | cytosol | 1.4.3.3 | - | -
rxn00320_c0: lysine racemase | L-Lysine <=> D-Lysine | cytosol | 5.1.1.10, 5.1.1.5 | - | -
rxn01578_c0: L-Pipecolate:NAD+ 2-oxidoreductase | NAD + L-Pipecolate => 2 H+ + NADH + delta1-Piperideine-2-carboxylate | cytosol | 1.5.1.49, 1.5.1.1 | NZ_CP028919_1_230575_229589 | -
rxn01579_c0: L-Pipecolate:NADP+ 2-oxidoreductase | NADP + L-Pipecolate => 2 H+ + NADPH + delta1-Piperideine-2-carboxylate | cytosol | 1.5.1.49, 1.5.1.1 | NZ_CP028919_1_230575_229589 | -
rxn01580_c0: L-Pipecolate:oxygen 1,6-oxidoreductase | O2 + L-Pipecolate => H+ + H2O2 + delta1-Piperideine-6-L-carboxylate | cytosol | 1.5.3.7 | - | -
rxn01778_c0: D-Ornithine:oxygen oxidoreductase (deaminating) | H2O + O2 + D-Ornithine => H2O2 + NH3 + 2-Oxo-5-aminovalerate | cytosol | 1.4.3.3 | - | -
rxn02071_c0: D-Proline:oxygen oxidoreductase (deaminating) | O2 + D-Proline => H+ + H2O2 + 1-Pyrroline-2-carboxylate | cytosol | 1.4.3.3 | - | -
rxn00928_c0: L-proline:NAD+ 2-oxidoreductase | 2 H+ + NADH + 1-Pyrroline-2-carboxylate => NAD + L-Proline | cytosol | 1.5.1.49, 1.5.1.1 | NZ_CP028919_1_230575_229589 | -
rxn00930_c0: L-proline:NADP+ 2-oxidoreductase | 2 H+ + NADPH + 1-Pyrroline-2-carboxylate => NADP + L-Proline | cytosol | 1.5.1.49, 1.5.1.1 | NZ_CP028919_1_230575_229589 | -
rxn02091_c0: D-Arginine:oxygen oxidoreductase (deaminating) | H2O + O2 + D-Arginine => H2O2 + NH3 + 2-Oxo-5-guanidinopentanoate | cytosol | 1.4.3.3 | - | -
rxn02224_c0: L-2-Aminoadipate-6-semialdehyde:NAD(P)+ 6-oxidoreductase | PPi + alpha-Aminoadipoyl-C6-AMP => ATP + L-2-Aminoadipate | cytosol | 1.2.1.31 | - | -
rxn01423_c0: L-2-Aminoadipate:2-oxoglutarate aminotransferase | 2-Oxoglutarate + L-2-Aminoadipate <=> L-Glutamate + 2-Oxoadipate | cytosol | 2.6.1.39 | NZ_CP028918_1_725914_724802 | -
rxn02226_c0: L-2-Aminoadipate-6-semialdehyde:NAD+ 6-oxidoreductase | H2O + NAD + 2-Aminoadipate 6-semialdehyde <=> 2 H+ + NADH + L-2-Aminoadipate | cytosol | 1.2.1.31 | - | -
rxn02227_c0: L-2-Aminoadipate-6-semialdehyde:NADP+ 6-oxidoreductase | H2O + NADP + 2-Aminoadipate 6-semialdehyde <=> 2 H+ + NADPH + L-2-Aminoadipate | cytosol | 1.2.1.31 | - | -
rxn02946_c0: cis-4-Hydroxy-D-proline:oxygen oxidoreductase (deaminating) | O2 + cis-4-Hydroxy-D-proline => H+ + H2O2 + 1-Pyrroline-4-hydroxy-2-carboxylate | cytosol | 1.4.3.3 | - | -
rxn04092_c0: D-alanine:oxygen oxidoreductase (deaminating) | H2O + O2 + D-Alanine => Pyruvate + H2O2 + NH3 | cytosol | 1.4.3.3 | - | -
rxn05110_c0: cephalosporin C:oxygen oxidoreductase (deaminating) | H2O + O2 + Cephalosporin C => H2O2 + NH3 + 7-(5-Carboxyl-5-oxopentanyl)aminocephalosporinate | cytosol | 1.4.3.3 | - | -
rxn05978_c0: D-Amino-acid:oxygen oxidoreductase (deaminating) | H2O + H+ + O2 + D-Amino acid => H2O2 + NH3 + 2-Oxo acid | cytosol | 1.4.3.3 | - | -